# Circadian entrainment - Mandrillus leucophaeus (drill)
KEGG pathway mleu04713
Organism: Mandrillus leucophaeus (drill) (Eukaryotes > Animals > Mammals > Primates)
Projected from a reference pathway through KEGG orthologs, so not all of it need apply to this organism.
Class: Organismal Systems > Environmental adaptation

Circadian entrainment is a fundamental property by which the period of the internal biological clock is entrained by recurring exogenous signals, such that the organism's endocrine and behavioral rhythms are synchronized to environmental cues. In mammals, a master clock is located in the suprachiasmatic nuclei (SCN) of the hypothalamus and may synchronize circadian oscillators in peripheral tissues. Light signal is the dominant synchronizer for master SCN clock. Downstream from the retina, glutamate and PACAP are released and trigger the activation of signal transduction cascades, including CamKII and nNOS activity, cAMP- and cGMP-dependent protein kinases, and mitogen-activated protein kinase (MAPK). Of non-photic entrainment, important phase shifting capabilities have been found for melatonin, which inhibits light-induced phase shifts through inhibition of adenylate cyclase (AC). Multiple entrainment pathways converge into CREB regulation. In turn, phosphorylated CREB activates clock gene expression.

## Interactions and regulation (reference wiring, genes placed by orthology)
- ITPR1/ITPR3 is linked to NOS1 and CALM3 group (CALM3, CALM1, CALM2, CALML3, CALML5, CALML6, CALML4) via Calcium cation.
- CALM3 group activates CAMK2D group (CAMK2D, CAMK2G, CAMK2B, CAMK2A).
- CAMK2D group activates NOS1 by phosphorylation.
- CAMK2D group indirectly activates MAPK3/MAPK1.
- NOS1 is linked to MAPK3/MAPK1 via Nitric oxide.
- NOS1 binds 105551000 [NOS1AP].
- MAPK3/MAPK1 activates RPS6KA5 by phosphorylation.
- RPS6KA5 activates CREB1 by phosphorylation.
- CREB1 induces expression of PER1/PER2/PER3 and FOS.
- RYR1/RYR2/RYR3 is linked to NOS1 and CALM3 group via Calcium cation.
- GNAI2 group (GNAI2, GNAI1, GNAI3, GNAO1, GNB1, GNB2, GNB3, GNB4, GNB5, GNG2, GNG3, GNG12, GNGT1, GNGT2, 105550079 [GNG12]) indirectly activates MAPK3/MAPK1.
- L-Glutamate is linked to GRIA1 group (GRIA1, GRIA2, GRIA3, GRIA4) and GRIN1 group (GRIN1, GRIN2A, GRIN2B, GRIN2C, GRIN2D) (relation type not given).
- GRIN1 group is linked to NOS1 and CALM3 group via Calcium cation.
- GRIN1 group indirectly activates CACNA1G/CACNA1H/CACNA1I.
- CACNA1G/CACNA1H/CACNA1I is linked to NOS1 and CALM3 group via Calcium cation.
- GRIA1 group indirectly activates GRIN1 group.
- GRIN1 group indirectly activates CACNA1C/CACNA1D.
- CACNA1C/CACNA1D is linked to CALM3 group and NOS1 via Calcium cation.
- NOS1 is linked to GUCY1A1 group (GUCY1A1, GUCY1A2, GUCY1B1, 105545768 [GUCY1B]) via Nitric oxide.
- GUCY1A1 group is linked to PRKG1/PRKG2 via 3',5'-Cyclic GMP.
- PRKG1/PRKG2 indirectly activates CREB1.
- ADCYAP1 activates ADCYAP1R1.
- ADCYAP1R1 activates GNB1 group (GNB1, GNB2, GNB3, GNB4, GNB5, GNG2, GNG3, GNG12, GNGT1, GNGT2, 105548339 [GNAS], 105548340 [GNAS], 105550079 [GNG12]).
- GNB1 group activates ADCY2 group (ADCY2, ADCY3, ADCY4, ADCY5, ADCY6, ADCY7, ADCY8, ADCY9, ADCY10, 105541972 [ADCY1]).
- ADCY2 group is linked to PRKACG/PRKACA/PRKACB via 3',5'-Cyclic AMP.
- PRKACG/PRKACA/PRKACB activates CREB1 by phosphorylation.
- PRKACG/PRKACA/PRKACB indirectly activates RPS6KA5.
- ADCYAP1R1 activates 105548339 [GNAS]/105548340 [GNAS].
- 105548339 [GNAS]/105548340 [GNAS] activates ADCY2 group.
- 105548339 [GNAS]/105548340 [GNAS] dissociates from GNB2 group (GNB1, GNB2, GNB3, GNB4, GNB5, GNG2, GNG3, GNG12, GNGT1, GNGT2, 105550079 [GNG12]).
- GNB2 group indirectly activates MAPK3/MAPK1.
- Melatonin is linked to MTNR1B and MTNR1A (relation type not given).
- MTNR1B activates GNAI1 group (GNAI2, GNAI1, GNAI3, GNB1, GNB2, GNB3, GNB4, GNB5, GNG2, GNG3, GNG12, GNGT1, GNGT2, 105550079 [GNG12]) and GNAQ group (GNAQ, GNB1, GNB2, GNB3, GNB4, GNB5, GNG2, GNG3, GNG12, GNGT1, GNGT2, 105550079 [GNG12]).
- GNAI1 group inhibits ADCY2 group.
- GNAQ group activates PLCB2 group (PLCB2, PLCB1, PLCB4, PLCB3).
- PLCB2 group is linked to PRKCA/PRKCB/PRKCG via Diacylglycerol.
- MTNR1A activates GNAI1 group.
- GNAI1 group activates KCNJ3 group (KCNJ3, KCNJ9, KCNJ5, 105542557 [KCNJ6]).

## Genes
- GRIN1 (105543326): glutamate receptor ionotropic, NMDA 1 [K05208]
- GRIN2A (105542605): glutamate receptor ionotropic, NMDA 2A [K05209]
- GRIN2B (105549192): glutamate receptor ionotropic, NMDA 2B [K05210]
- GRIN2C (105555518): glutamate receptor ionotropic, NMDA 2C [K05211]
- GRIN2D (105539212): glutamate receptor ionotropic, NMDA 2D [K05212]
- CALM3 (105531569): calmodulin isoform X1 [K02183]
- CALM1 (105535291): calmodulin isoform X1 [K02183]
- CALM2 (105528838): calmodulin isoform X1 [K02183]
- CALML3 (105535727): calmodulin-like protein 3 [K02183]
- CALML5 (105535728): calmodulin-like protein 5 [K02183]
- CALML6 (105544662): calmodulin-like protein 6 isoform X1 [K02183]
- CALML4 (105530955): LOW QUALITY PROTEIN: calmodulin-like protein 4 [K02183]
- CAMK2D (105551865): calcium/calmodulin-dependent protein kinase type II subunit delta [K04515; EC 2.7.11.17]
- CAMK2G (105547509): calcium/calmodulin-dependent protein kinase type II subunit gamma [K04515; EC 2.7.11.17]
- CAMK2B (105541945): calcium/calmodulin-dependent protein kinase type II subunit beta [K04515; EC 2.7.11.17]
- CAMK2A (105543432): calcium/calmodulin-dependent protein kinase type II subunit alpha isoform X1 [K04515; EC 2.7.11.17]
- NOS1 (105527995): nitric oxide synthase, brain [K13240; EC 1.14.13.39]
- MAPK3 (105541405): mitogen-activated protein kinase 3 isoform X1 [K04371; EC 2.7.11.24]
- MAPK1 (105544764): mitogen-activated protein kinase 1 [K04371; EC 2.7.11.24]
- RPS6KA5 (105547967): ribosomal protein S6 kinase alpha-5 [K04445; EC 2.7.11.1]
- CREB1 (105549382): cyclic AMP-responsive element-binding protein 1 isoform X1 [K05870]
- ITPR1 (105528641): inositol 1,4,5-trisphosphate receptor type 1 [K04958]
- ITPR3 (105544182): inositol 1,4,5-trisphosphate receptor type 3 isoform X1 [K04960]
- RYR1 (105534627): ryanodine receptor 1 [K04961]
- RYR2 (105536906): LOW QUALITY PROTEIN: ryanodine receptor 2 [K04962]
- RYR3 (105546032): ryanodine receptor 3 [K04963]
- 105551000: carboxyl-terminal PDZ ligand of neuronal nitric oxide synthase protein isoform X1 [K16513]
- GNAI2 (105548989): guanine nucleotide-binding protein G(i) subunit alpha-2 isoform X1 [K04630]
- GNAI1 (105543912): guanine nucleotide-binding protein G(i) subunit alpha-1 [K04630]
- GNAI3 (105530947): guanine nucleotide-binding protein G(k) subunit alpha [K04630]
- GNAO1 (105533439): guanine nucleotide-binding protein G(o) subunit alpha isoform X1 [K04534]
- GNB1 (105544663): guanine nucleotide-binding protein G(I)/G(S)/G(T) subunit beta-1 isoform X1 [K04536]
- GNB2 (105543670): guanine nucleotide-binding protein G(I)/G(S)/G(T) subunit beta-2 [K04537]
- GNB3 (105541805): guanine nucleotide-binding protein G(I)/G(S)/G(T) subunit beta-3 isoform X1 [K07825]
- GNB4 (105539926): guanine nucleotide-binding protein subunit beta-4 [K04538]
- GNB5 (105544043): LOW QUALITY PROTEIN: guanine nucleotide-binding protein subunit beta-5 [K04539]
- GNG2 (105553607): guanine nucleotide-binding protein G(I)/G(S)/G(O) subunit gamma-2 isoform X1 [K07826]
- GNG3 (105549051): guanine nucleotide-binding protein G(I)/G(S)/G(O) subunit gamma-3 [K04540]
- 105550079: guanine nucleotide-binding protein G(I)/G(S)/G(O) subunit gamma-7-like [K04347]
- GNG12 (105550105): guanine nucleotide-binding protein G(I)/G(S)/G(O) subunit gamma-12 [K04347]
- GNGT1 (105535557): guanine nucleotide-binding protein G(T) subunit gamma-T1 [K04548]
- GNGT2 (105553288): guanine nucleotide-binding protein G(I)/G(S)/G(O) subunit gamma-T2 [K04549]
- GRIA1 (105540560): glutamate receptor 1 isoform X1 [K05197]
- GRIA2 (105532333): glutamate receptor 2 isoform X1 [K05198]
- GRIA3 (105554870): glutamate receptor 3 isoform X1 [K05199]
- GRIA4 (105555434): glutamate receptor 4 isoform X1 [K05200]
- CACNA1G (105553334): voltage-dependent T-type calcium channel subunit alpha-1G [K04854]
- CACNA1H (105529713): voltage-dependent T-type calcium channel subunit alpha-1H [K04855]
- CACNA1I (105539017): voltage-dependent T-type calcium channel subunit alpha-1I [K04856]
- ADCYAP1 (105551180): LOW QUALITY PROTEIN: pituitary adenylate cyclase-activating polypeptide [K05262]
- ADCYAP1R1 (105533687): pituitary adenylate cyclase-activating polypeptide type I receptor isoform X1 [K04587]
- 105548339: guanine nucleotide-binding protein G(s) subunit alpha isoforms XLas isoform X1 [K04632]
- 105548340: neuroendocrine secretory protein 55 [K04632]
- 105541972: uncharacterized protein LOC105541972 [K08041; EC 4.6.1.1]
- ADCY2 (105535662): adenylate cyclase type 2 [K08042; EC 4.6.1.1]
- ADCY3 (105534027): adenylate cyclase type 3 [K08043; EC 4.6.1.1]
- ADCY4 (105532738): adenylate cyclase type 4 [K08044; EC 4.6.1.1]
- ADCY5 (105533183): adenylate cyclase type 5 [K08045; EC 4.6.1.1]
- ADCY6 (105544918): adenylate cyclase type 6 isoform X1 [K08046; EC 4.6.1.1]
- ADCY7 (105545643): adenylate cyclase type 7 [K08047; EC 4.6.1.1]
- ADCY8 (105530895): adenylate cyclase type 8 isoform X1 [K08048; EC 4.6.1.1]
- ADCY9 (105541508): adenylate cyclase type 9 [K08049; EC 4.6.1.1]
- ADCY10 (105539580): adenylate cyclase type 10 isoform X1 [K11265; EC 4.6.1.1]
- PRKACG (105532068): cAMP-dependent protein kinase catalytic subunit gamma [K04345; EC 2.7.11.11]
- PRKACA (105540992): cAMP-dependent protein kinase catalytic subunit alpha isoform X1 [K04345; EC 2.7.11.11]
- PRKACB (105538055): cAMP-dependent protein kinase catalytic subunit beta isoform X1 [K04345; EC 2.7.11.11]
- GUCY1A1 (105532326): guanylate cyclase soluble subunit alpha-3 isoform X1 [K12318; EC 4.6.1.2]
- GUCY1A2 (105555440): guanylate cyclase soluble subunit alpha-2 [K12318; EC 4.6.1.2]
- 105545768: LOW QUALITY PROTEIN: guanylate cyclase soluble subunit beta-2-like [K12319; EC 4.6.1.2]
- GUCY1B1 (105532352): guanylate cyclase soluble subunit beta-1 [K12319; EC 4.6.1.2]
- PRKG1 (105546945): cGMP-dependent protein kinase 1 [K07376; EC 2.7.11.12]
- PRKG2 (105533621): cGMP-dependent protein kinase 2 isoform X1 [K19477; EC 2.7.11.12]
- CACNA1C (105529889): voltage-dependent L-type calcium channel subunit alpha-1C isoform X1 [K04850]
- CACNA1D (105543978): voltage-dependent L-type calcium channel subunit alpha-1D isoform X1 [K04851]
- MTNR1B (105550119): melatonin receptor type 1B [K04286]
- MTNR1A (105540240): melatonin receptor type 1A [K04285]
- GNAQ (105542500): guanine nucleotide-binding protein G(q) subunit alpha [K04634]
- PLCB2 (105546224): 1-phosphatidylinositol 4,5-bisphosphate phosphodiesterase beta-2 [K05858; EC 3.1.4.11]
- PLCB1 (105552818): 1-phosphatidylinositol 4,5-bisphosphate phosphodiesterase beta-1 [K05858; EC 3.1.4.11]
- PLCB4 (105553023): 1-phosphatidylinositol 4,5-bisphosphate phosphodiesterase beta-4 [K05858; EC 3.1.4.11]
- PLCB3 (105549095): 1-phosphatidylinositol 4,5-bisphosphate phosphodiesterase beta-3 isoform X1 [K05858; EC 3.1.4.11]
- PRKCA (105548239): protein kinase C alpha type [K02677; EC 2.7.11.13]
- PRKCB (105545146): protein kinase C beta type [K19662; EC 2.7.11.13]
- PRKCG (105539692): protein kinase C gamma type [K19663; EC 2.7.11.13]
- KCNJ3 (105548107): G protein-activated inward rectifier potassium channel 1 isoform X1 [K04997]
- KCNJ5 (105528620): G protein-activated inward rectifier potassium channel 4 isoform X1 [K04999]
- 105542557: G protein-activated inward rectifier potassium channel 2 [K05000]
- KCNJ9 (105532278): G protein-activated inward rectifier potassium channel 3 [K05002]
- PER1 (105549851): period circadian protein homolog 1 [K21944]
- PER2 (105539844): period circadian protein homolog 2 [K02633]
- PER3 (105540685): period circadian protein homolog 3 isoform X1 [K21945]
- FOS (105540805): proto-oncogene c-Fos isoform X1 [K04379]

## Compounds on the reference map, across all species
L-Glutamate; Calcium cation; Diacylglycerol; Potassium cation; Nitric oxide; 3',5'-Cyclic AMP; 3',5'-Cyclic GMP; Sodium cation; Melatonin

## Related pathways
- MAPK signaling pathway; Circadian rhythm
